Organism: Oryza meridionalis
Source: OmeridionalisCyc enzyme list, placed on PMN pathways by enzyme name (computationally predicted pathway/genome database)

Steps:
1. 2 H+ + urea + H2O => 2 ammonium + CO2 (EC 3.5.1.5)
   enzyme: urease, encoded by OMERI11G09590

Genes (1): OMERI11G09590

This is the pathway urea degradation II

Identifier: PWY-5704
Pathway class: Urea Degradation
Evidence in the reference record: computational

Summary (from the reference record of this pathway):
Many organisms possess enzymes for the transformation of urea into ammonia and CO2. and urea carboxylase, respectively. urease catalyzes the ATP independent cleavage of the amide bonds of urea, forming ammonia and CO2 in a single step. Ureases have been described in plants, fungi, and bacteria, and have been extensively characterized. This enzyme is nickel dependent, and a number of accessory proteins are necessary for formation of the active enzyme [PMID 12896998, 17205208]. The enzyme is particularly important for the human pathogen Helicobacter pylori, which uses ammonia production by urease for raising the pH in its microenvironment, as well as for controlling the pH homeostasis within the cell [PMID 17464061]. In that organism, urease accounts for 10–15% of the total protein content of the cell [PMID 9155571]. The other route of urea conversion, catalyzed by urea carboxylase, has been reported for yeast, algae [PMID 5679987, 4556303, 6753831] and some bacteria [PMID 15090492]. It is described in urea degradation I.
